Cell Envelope Biosynthesis in Tenacibaculum mesophilum DSM 13764
Subsystem of EMBL GEMs Tenacibaculum mesophilum DSM 13764, a genome-scale metabolic model of Tenacibaculum mesophilum DSM 13764. It holds 122 reactions and 32 genes.
The model file names no subsystems; reactions are grouped by the subsystem or pathway that their identifiers have in BiGG, VMH, KEGG or MetaCyc, so a group may be only a fragment of its pathway.

1. 3-oxoacyl-[acyl-carrier-protein] reductase (n-C4:0), EC 1.1.1.100
   Acetoacetyl-ACP + H+ + NADPH <=> (3R)-3-Hydroxyacyl-[acyl-carrier protein] + NADP+  (cytosol)
   Genes: F9Y86_RS15075 or fabG

2. 3-hydroxyacyl-[acyl-carrier-protein] dehydratase (n-C4:0), EC 4.2.1.58
   (3R)-3-Hydroxyacyl-[acyl-carrier protein] => But-2-enoyl-[acyl-carrier protein] + H2O  (cytosol)

3. Enoyl-[acyl-carrier-protein] reductase (NADH) (n-C4:0), EC 2.3.1.-
   But-2-enoyl-[acyl-carrier protein] + H+ + NADH => Butyryl-ACP (n-C4:0ACP) + NAD+  (cytosol)
   Genes: F9Y86_RS13460 or F9Y86_RS13895

4. 3-oxoacyl-[acyl-carrier-protein] synthase (n-C6:0), EC 2.3.1.86
   Butyryl-ACP (n-C4:0ACP) + H+ + Malonyl-[acyl-carrier protein] => 3-Oxohexanoyl-[acyl-carrier protein] + Acyl carrier protein + CO2  (cytosol)
   Genes: F9Y86_RS09380 or fabF

5. 3-oxoacyl-[acyl-carrier-protein] reductase (n-C6:0), EC 2.3.1.86
   3-Oxohexanoyl-[acyl-carrier protein] + H+ + NADPH <=> (R)-3-Hydroxyhexanoyl-[acyl-carrier protein] + NADP+  (cytosol)
   Genes: F9Y86_RS15075 or fabG

6. 3-hydroxyacyl-[acyl-carrier-protein] dehydratase (n-C6:0), EC 4.2.1.59
   (R)-3-Hydroxyhexanoyl-[acyl-carrier protein] => H2O + Trans-Hex-2-enoyl-[acyl-carrier protein]  (cytosol)

7. Enoyl-[acyl-carrier-protein] reductase (NADH) (n-C6:0), EC 2.3.1.-
   H+ + NADH + Trans-Hex-2-enoyl-[acyl-carrier protein] => Hexanoyl-ACP (n-C6:0ACP) + NAD+  (cytosol)
   Genes: F9Y86_RS13460 or F9Y86_RS13895

8. 3-oxoacyl-[acyl-carrier-protein] synthase (n-C8:0), EC 2.3.1.86
   H+ + Hexanoyl-ACP (n-C6:0ACP) + Malonyl-[acyl-carrier protein] => 3-Oxooctanoyl-[acyl-carrier protein] + Acyl carrier protein + CO2  (cytosol)
   Genes: F9Y86_RS09380 or fabF

9. 3-oxoacyl-[acyl-carrier-protein] reductase (n-C8:0), EC 2.3.1.86
   3-Oxooctanoyl-[acyl-carrier protein] + H+ + NADPH <=> (R)-3-Hydroxyoctanoyl-[acyl-carrier protein] + NADP+  (cytosol)
   Genes: F9Y86_RS15075 or fabG

10. 3-hydroxyacyl-[acyl-carrier-protein] dehydratase (n-C8:0), EC 4.2.1.59
   (R)-3-Hydroxyoctanoyl-[acyl-carrier protein] => H2O + Trans-Oct-2-enoyl-[acyl-carrier protein]  (cytosol)

11. Enoyl-[acyl-carrier-protein] reductase (NADH) (n-C8:0), EC 2.3.1.-
   H+ + NADH + Trans-Oct-2-enoyl-[acyl-carrier protein] => NAD+ + Octanoyl-ACP (n-C8:0ACP)  (cytosol)
   Genes: F9Y86_RS13460 or F9Y86_RS13895

12. 3-oxoacyl-[acyl-carrier-protein] synthase (n-C10:0), EC 2.3.1.86
   H+ + Malonyl-[acyl-carrier protein] + Octanoyl-ACP (n-C8:0ACP) => 3-Oxodecanoyl-[acyl-carrier protein] + Acyl carrier protein + CO2  (cytosol)
   Genes: F9Y86_RS09380 or fabF

13. 3-oxoacyl-[acyl-carrier-protein] reductase (n-C10:0), EC 2.3.1.86
   3-Oxodecanoyl-[acyl-carrier protein] + H+ + NADPH <=> (R)-3-Hydroxydecanoyl-[acyl-carrier protein] + NADP+  (cytosol)
   Genes: F9Y86_RS15075 or fabG

14. 3-hydroxyacyl-[acyl-carrier-protein] dehydratase (n-C10:0), EC 4.2.1.59
   (R)-3-Hydroxydecanoyl-[acyl-carrier protein] => H2O + Trans-Dec-2-enoyl-[acyl-carrier protein]  (cytosol)

15. Enoyl-[acyl-carrier-protein] reductase (NADH) (n-C10:0), EC 2.3.1.-
   H+ + NADH + Trans-Dec-2-enoyl-[acyl-carrier protein] => Decanoyl-ACP (n-C10:0ACP) + NAD+  (cytosol)
   Genes: F9Y86_RS13460 or F9Y86_RS13895

16. 3-oxoacyl-[acyl-carrier-protein] synthase (n-C12:0), EC 2.3.1.86
   Decanoyl-ACP (n-C10:0ACP) + H+ + Malonyl-[acyl-carrier protein] => 3-Oxododecanoyl-[acyl-carrier protein] + Acyl carrier protein + CO2  (cytosol)
   Genes: F9Y86_RS09380 or fabF

17. 3-oxoacyl-[acyl-carrier-protein] reductase (n-C12:0), EC 2.3.1.86
   3-Oxododecanoyl-[acyl-carrier protein] + H+ + NADPH <=> (R)-3-Hydroxydodecanoyl-[acyl-carrier protein] + NADP+  (cytosol)
   Genes: F9Y86_RS15075 or fabG

18. 3-hydroxyacyl-[acyl-carrier-protein] dehydratase (n-C12:0), EC 4.2.1.59
   (R)-3-Hydroxydodecanoyl-[acyl-carrier protein] => H2O + Trans-Dodec-2-enoyl-[acyl-carrier protein]  (cytosol)

19. Enoyl-[acyl-carrier-protein] reductase (NADH) (n-C12:0), EC 2.3.1.-
   H+ + NADH + Trans-Dodec-2-enoyl-[acyl-carrier protein] => Dodecanoyl-ACP (n-C12:0ACP) + NAD+  (cytosol)
   Genes: F9Y86_RS13460 or F9Y86_RS13895

20. 3-oxoacyl-[acyl-carrier-protein] synthase (n-C14:0), EC 2.3.1.86
   Dodecanoyl-ACP (n-C12:0ACP) + H+ + Malonyl-[acyl-carrier protein] => 3-Oxotetradecanoyl-[acyl-carrier protein] + Acyl carrier protein + CO2  (cytosol)
   Genes: F9Y86_RS09380 or fabF

21. 3-oxoacyl-[acyl-carrier-protein] reductase (n-C14:0), EC 2.3.1.86
   3-Oxotetradecanoyl-[acyl-carrier protein] + H+ + NADPH <=> (R)-3-Hydroxytetradecanoyl-[acyl-carrier protein] + NADP+  (cytosol)
   Genes: F9Y86_RS15075 or fabG

22. 3-hydroxyacyl-[acyl-carrier-protein] dehydratase (n-C14:0), EC 4.2.1.59
   (R)-3-Hydroxytetradecanoyl-[acyl-carrier protein] => H2O + Trans-Tetradec-2-enoyl-[acyl-carrier protein]  (cytosol)

23. Enoyl-[acyl-carrier-protein] reductase (NADH) (n-C14:0), EC 2.3.1.-
   H+ + NADH + Trans-Tetradec-2-enoyl-[acyl-carrier protein] => Myristoyl-ACP (n-C14:0ACP) + NAD+  (cytosol)
   Genes: F9Y86_RS13460 or F9Y86_RS13895

24. 3-oxoacyl-[acyl-carrier-protein] synthase (n-C16:0), EC 2.3.1.86
   H+ + Malonyl-[acyl-carrier protein] + Myristoyl-ACP (n-C14:0ACP) => 3-Oxohexadecanoyl-[acyl-carrier protein] + Acyl carrier protein + CO2  (cytosol)
   Genes: F9Y86_RS09380 or fabF

25. 3-oxoacyl-[acyl-carrier-protein] reductase (n-C16:0), EC 2.3.1.86
   3-Oxohexadecanoyl-[acyl-carrier protein] + H+ + NADPH <=> R-3-hydroxypalmitoyl-[acyl-carrier protein] + NADP+  (cytosol)
   Genes: F9Y86_RS15075 or fabG

26. 3-hydroxyacyl-[acyl-carrier-protein] dehydratase (n-C16:0), EC 4.2.1.59
   R-3-hydroxypalmitoyl-[acyl-carrier protein] => H2O + Trans-Hexadec-2-enoyl-[acyl-carrier protein]  (cytosol)

27. Enoyl-[acyl-carrier-protein] reductase (NADH) (n-C16:0), EC 1.3.1.9
   H+ + NADH + Trans-Hexadec-2-enoyl-[acyl-carrier protein] => NAD+ + Palmitoyl-ACP (n-C16:0ACP)  (cytosol)
   Genes: F9Y86_RS13460 or F9Y86_RS13895

28. 3-oxoacyl-[acyl-carrier-protein] synthase (n-C18:0), EC 2.3.1.41
   H+ + Malonyl-[acyl-carrier protein] + Palmitoyl-ACP (n-C16:0ACP) => 3-Oxooctadecanoyl-[acyl-carrier protein] + Acyl carrier protein + CO2  (cytosol)
   Genes: F9Y86_RS09380 or fabF

29. 3-oxoacyl-[acyl-carrier-protein] reductase (n-C18:0), EC 1.1.1.100
   3-Oxooctadecanoyl-[acyl-carrier protein] + H+ + NADPH <=> (R)-3-Hydroxyoctadecanoyl-[acyl-carrier protein] + NADP+  (cytosol)
   Genes: F9Y86_RS15075 or fabG

30. 3-hydroxyacyl-[acyl-carrier-protein] dehydratase (n-C18:0), EC 4.2.1.61
   (R)-3-Hydroxyoctadecanoyl-[acyl-carrier protein] => H2O + Trans-octadec-2-enoyl-[acyl-carrier protein]  (cytosol)

31. Enoyl-[acyl-carrier-protein] reductase (NADH) (n-C18:0), EC 1.3.1.9
   H+ + NADH + Trans-octadec-2-enoyl-[acyl-carrier protein] => NAD+ + Octadecanoyl-ACP (n-C18:0ACP)  (cytosol)
   Genes: F9Y86_RS13460 or F9Y86_RS13895

32. Enoyl-[acyl-carrier-protein] reductase (NADPH) (n-C18:0), EC 1.3.1.10
   H+ + NADPH + Trans-octadec-2-enoyl-[acyl-carrier protein] => NADP+ + Octadecanoyl-ACP (n-C18:0ACP)  (cytosol)
   Genes: F9Y86_RS13460

33. Acyl-[acyl-carrier-protein] synthetase (n-C14:0), EC 6.2.1.20
   Acyl carrier protein + ATP + Tetradecanoate (n-C14:0) => AMP + Myristoyl-ACP (n-C14:0ACP) + Diphosphate  (cytosol)

34. Fatty-acyl-ACP hydrolase, EC 3.1.2.14
   H2O + Myristoyl-ACP (n-C14:0ACP) => Acyl carrier protein + H+ + Tetradecanoate (n-C14:0)  (cytosol)
   Genes: F9Y86_RS02170

35. Acyl-[acyl-carrier-protein] synthetase  (n-C14:1), EC 6.2.1.20
   Acyl carrier protein + ATP + Tetradecenoate (n-C14:1) => AMP + Diphosphate + Cis-tetradec-7-enoyl-[acyl-carrier protein] (n-C14:1)  (cytosol)

36. 3-oxoacyl-[acyl-carrier-protein] synthase (n-C16:1), EC 2.3.1.41
   H+ + Malonyl-[acyl-carrier protein] + Cis-tetradec-7-enoyl-[acyl-carrier protein] (n-C14:1) => 3-oxo-cis-palm-9-eoyl-[acyl-carrier protein] + Acyl carrier protein + CO2  (cytosol)
   Genes: F9Y86_RS09380 or fabF

37. 3-oxoacyl-[acyl-carrier-protein] reductase (n-C16:1), EC 1.1.1.100
   3-oxo-cis-palm-9-eoyl-[acyl-carrier protein] + H+ + NADPH => (R)-3-hydroxy-cis-palm-9-eoyl-[acyl-carrier protein] + NADP+  (cytosol)
   Genes: F9Y86_RS15075 or fabG

38. 3-hydroxyacyl-[acyl-carrier-protein] dehydratase (n-C16:1), EC 4.2.1.61
   (R)-3-hydroxy-cis-palm-9-eoyl-[acyl-carrier protein] => H2O + Trans-3-cis-9-palmitoleoyl-[acyl-carrier protein]  (cytosol)

39. Enoyl-[acyl-carrier-protein] reductase (NADH) (n-C16:1), EC 1.3.1.9
   H+ + NADH + Trans-3-cis-9-palmitoleoyl-[acyl-carrier protein] => Cis-hexadec-9-enoyl-[acyl-carrier protein] (n-C16:1) + NAD+  (cytosol)
   Genes: F9Y86_RS13460 or F9Y86_RS13895

40. 3-oxoacyl-[acyl-carrier-protein] synthase (n-C18:1), EC 2.3.1.179
   H+ + Cis-hexadec-9-enoyl-[acyl-carrier protein] (n-C16:1) + Malonyl-[acyl-carrier protein] => 3-oxo-cis-vacc-11-enoyl-[acyl-carrier protein] + Acyl carrier protein + CO2  (cytosol)
   Genes: F9Y86_RS09380 or fabF

41. 3-oxoacyl-[acyl-carrier-protein] reductase (n-C18:1), EC 1.1.1.100
   3-oxo-cis-vacc-11-enoyl-[acyl-carrier protein] + H+ + NADPH => (R)-3-hydroxy-cis-vacc-11-enoyl-[acyl-carrier protein] + NADP+  (cytosol)
   Genes: F9Y86_RS15075 or fabG

42. 3-hydroxyacyl-[acyl-carrier-protein] dehydratase (n-C18:1), EC 4.2.1.61
   (R)-3-hydroxy-cis-vacc-11-enoyl-[acyl-carrier protein] => H2O + Trans-3-cis-11-vacceoyl-[acyl-carrier protein]  (cytosol)

43. Enoyl-[acyl-carrier-protein] reductase (NADH) (n-C18:1), EC 1.3.1.9
   H+ + NADH + Trans-3-cis-11-vacceoyl-[acyl-carrier protein] => NAD+ + Cis-octadec-11-enoyl-[acyl-carrier protein] (n-C18:1)  (cytosol)
   Genes: F9Y86_RS13460 or F9Y86_RS13895

44. Enoyl-[acyl-carrier-protein] reductase (NADPH) (n-C18:1), EC 1.3.1.10
   H+ + NADPH + Trans-3-cis-11-vacceoyl-[acyl-carrier protein] => NADP+ + Cis-octadec-11-enoyl-[acyl-carrier protein] (n-C18:1)  (cytosol)
   Genes: F9Y86_RS13460

45. Acyl-[acyl-carrier-protein] synthetase  (n-C16:1)
   Acyl carrier protein + ATP + Hexadecenoate (n-C16:1) => AMP + Cis-hexadec-9-enoyl-[acyl-carrier protein] (n-C16:1) + Diphosphate  (cytosol)

46. Fatty-acyl-ACP hydrolase, EC 3.1.2.14
   H2O + Cis-hexadec-9-enoyl-[acyl-carrier protein] (n-C16:1) => Acyl carrier protein + H+ + Hexadecenoate (n-C16:1)  (cytosol)
   Genes: F9Y86_RS02170

47. Acyl-[acyl-carrier-protein] synthetase  (n-C12:0), EC 6.2.1.
   Acyl carrier protein + ATP + Dodecanoate (n-C12:0) => AMP + Dodecanoyl-ACP (n-C12:0ACP) + Diphosphate  (cytosol)

48. Fatty-acyl-ACP hydrolase, EC 3.1.2.21
   Dodecanoyl-ACP (n-C12:0ACP) + H2O => Acyl carrier protein + Dodecanoate (n-C12:0) + H+  (cytosol)
   Genes: F9Y86_RS02170

49. Acyl-[acyl-carrier-protein] synthetase  (n-C10:0), EC 6.2.1.20
   Acyl carrier protein + ATP + Decanoate (n-C10:0) => AMP + Decanoyl-ACP (n-C10:0ACP) + Diphosphate  (cytosol)

50. Fatty-acyl-ACP hydrolase, EC 3.1.2.21
   Decanoyl-ACP (n-C10:0ACP) + H2O => Acyl carrier protein + Decanoate (n-C10:0) + H+  (cytosol)
   Genes: F9Y86_RS02170

51. Acyl-[acyl-carrier-protein] synthetase  (n-C8:0), EC 6.2.1.
   Acyl carrier protein + ATP + Octanoate (n-C8:0) => AMP + Octanoyl-ACP (n-C8:0ACP) + Diphosphate  (cytosol)

52. Fatty-acyl-ACP hydrolase, EC 3.1.2.21
   H2O + Octanoyl-ACP (n-C8:0ACP) => Acyl carrier protein + H+ + Octanoate (n-C8:0)  (cytosol)
   Genes: F9Y86_RS02170

53. Enoyl-[acyl-carrier-protein] reductase (NADPH) (n-C16:1), EC 1.3.1.10
   H+ + NADPH + Trans-3-cis-9-palmitoleoyl-[acyl-carrier protein] => Cis-hexadec-9-enoyl-[acyl-carrier protein] (n-C16:1) + NADP+  (cytosol)
   Genes: F9Y86_RS13460

54. Fatty-acyl-ACP hydrolase, EC 3.1.2.14
   H2O + Cis-tetradec-7-enoyl-[acyl-carrier protein] (n-C14:1) => Acyl carrier protein + H+ + Tetradecenoate (n-C14:1)  (cytosol)
   Genes: F9Y86_RS02170

55. Fatty-acyl-ACP hydrolase, EC 3.1.2.14
   H2O + Palmitoyl-ACP (n-C16:0ACP) => Acyl carrier protein + H+ + Hexadecanoate (n-C16:0)  (cytosol)
   Genes: F9Y86_RS02170

56. Enoyl-[acyl-carrier-protein] reductase (NADPH) (n-C16:0), EC 1.3.1.10
   H+ + NADPH + Trans-Hexadec-2-enoyl-[acyl-carrier protein] => NADP+ + Palmitoyl-ACP (n-C16:0ACP)  (cytosol)
   Genes: F9Y86_RS13460

57. Enoyl-[acyl-carrier-protein] reductase (NADPH) (n-C14:0), EC 2.3.1.86
   H+ + NADPH + Trans-Tetradec-2-enoyl-[acyl-carrier protein] => Myristoyl-ACP (n-C14:0ACP) + NADP+  (cytosol)
   Genes: F9Y86_RS13460

58. Enoyl-[acyl-carrier-protein] reductase (NADPH) (n-C12:0), EC 2.3.1.86
   H+ + NADPH + Trans-Dodec-2-enoyl-[acyl-carrier protein] => Dodecanoyl-ACP (n-C12:0ACP) + NADP+  (cytosol)
   Genes: F9Y86_RS13460

59. Enoyl-[acyl-carrier-protein] reductase (NADPH) (n-C10:0), EC 2.3.1.86
   H+ + NADPH + Trans-Dec-2-enoyl-[acyl-carrier protein] => Decanoyl-ACP (n-C10:0ACP) + NADP+  (cytosol)
   Genes: F9Y86_RS13460

60. Trans-2-decenoyl-ACP isomerase
   Trans-Dec-2-enoyl-[acyl-carrier protein] <=> Cis-dec-3-enoyl-[acyl-carrier protein] (n-C10:1)  (cytosol)

61. 3-oxoacyl-[acyl-carrier-protein] synthase (n-C12:1), EC 2.3.1.41
   Cis-dec-3-enoyl-[acyl-carrier protein] (n-C10:1) + H+ + Malonyl-[acyl-carrier protein] => 3-oxo-cis-dodec-5-enoyl-[acyl-carrier protein] + Acyl carrier protein + CO2  (cytosol)
   Genes: F9Y86_RS09380 or fabF

62. 3-oxoacyl-[acyl-carrier-protein] reductase (n-C12:1), EC 1.1.1.100
   3-oxo-cis-dodec-5-enoyl-[acyl-carrier protein] + H+ + NADPH => (R)-3-hydroxy-cis-dodec-5-enoyl-[acyl-carrier protein] + NADP+  (cytosol)
   Genes: F9Y86_RS15075 or fabG

63. 3-hydroxyacyl-[acyl-carrier-protein] dehydratase (n-C12:1), EC 4.2.1.61
   (R)-3-hydroxy-cis-dodec-5-enoyl-[acyl-carrier protein] => H2O + Trans-3-cis-5-dodecenoyl-[acyl-carrier protein]  (cytosol)

64. Enoyl-[acyl-carrier-protein] reductase (NADH) (n-C12:1), EC 1.3.1.9
   H+ + NADH + Trans-3-cis-5-dodecenoyl-[acyl-carrier protein] => Cis-dodec-5-enoyl-[acyl-carrier protein] (n-C12:1) + NAD+  (cytosol)
   Genes: F9Y86_RS13460 or F9Y86_RS13895

65. 3-oxoacyl-[acyl-carrier-protein] synthase (n-C14:1), EC 2.3.1.41
   Cis-dodec-5-enoyl-[acyl-carrier protein] (n-C12:1) + H+ + Malonyl-[acyl-carrier protein] => 3-oxo-cis-myristol-7-eoyl-[acyl-carrier protein] + Acyl carrier protein + CO2  (cytosol)
   Genes: F9Y86_RS09380 or fabF

66. 3-oxoacyl-[acyl-carrier-protein] reductase (n-C14:1), EC 1.1.1.100
   3-oxo-cis-myristol-7-eoyl-[acyl-carrier protein] + H+ + NADPH => (R)-3-hydroxy-cis-myristol-7-eoyl-[acyl-carrier protein] + NADP+  (cytosol)
   Genes: F9Y86_RS15075 or fabG

67. 3-hydroxyacyl-[acyl-carrier-protein] dehydratase (n-C14:1), EC 4.2.1.61
   (R)-3-hydroxy-cis-myristol-7-eoyl-[acyl-carrier protein] => H2O + Trans-3-cis-7-myristoleoyl-[acyl-carrier protein]  (cytosol)

68. Enoyl-[acyl-carrier-protein] reductase (NADH) (n-C14:1), EC 1.3.1.9
   H+ + NADH + Trans-3-cis-7-myristoleoyl-[acyl-carrier protein] => NAD+ + Cis-tetradec-7-enoyl-[acyl-carrier protein] (n-C14:1)  (cytosol)
   Genes: F9Y86_RS13460 or F9Y86_RS13895

69. Enoyl-[acyl-carrier-protein] reductase (NADPH) (n-C14:1), EC 1.3.1.10
   H+ + NADPH + Trans-3-cis-7-myristoleoyl-[acyl-carrier protein] => NADP+ + Cis-tetradec-7-enoyl-[acyl-carrier protein] (n-C14:1)  (cytosol)
   Genes: F9Y86_RS13460

70. Enoyl-[acyl-carrier-protein] reductase (NADPH) (n-C12:1), EC 1.3.1.10
   H+ + NADPH + Trans-3-cis-5-dodecenoyl-[acyl-carrier protein] => Cis-dodec-5-enoyl-[acyl-carrier protein] (n-C12:1) + NADP+  (cytosol)
   Genes: F9Y86_RS13460

71. Enoyl-[acyl-carrier-protein] reductase (NADPH) (n-C8:0), EC 2.3.1.86
   H+ + NADPH + Trans-Oct-2-enoyl-[acyl-carrier protein] => NADP+ + Octanoyl-ACP (n-C8:0ACP)  (cytosol)
   Genes: F9Y86_RS13460

72. Enoyl-[acyl-carrier-protein] reductase (NADPH) (n-C6:0), EC 2.3.1.86
   H+ + NADPH + Trans-Hex-2-enoyl-[acyl-carrier protein] => Hexanoyl-ACP (n-C6:0ACP) + NADP+  (cytosol)
   Genes: F9Y86_RS13460

73. Enoyl-[acyl-carrier-protein] reductase (NADPH) (n-C4:0), EC 2.3.1.86
   But-2-enoyl-[acyl-carrier protein] + H+ + NADPH => Butyryl-ACP (n-C4:0ACP) + NADP+  (cytosol)
   Genes: F9Y86_RS13460

74. D-alanine-D-alanine ligase (reversible), EC 6.3.2.4
   2 D-Alanine + ATP <=> ADP + D-Alanyl-D-alanine + H+ + Phosphate  (cytosol)
   Genes: F9Y86_RS14305

75. UDP-N-acetylmuramoyl-L-alanyl-D-glutamyl-meso-2,6-diaminopimeloyl-D-alanyl-D-alanine synthetase, EC 6.3.2.10
   D-Alanyl-D-alanine + ATP + UDP-N-acetylmuramoyl-L-alanyl-D-gamma-glutamyl-meso-2,6-diaminopimelate => ADP + H+ + Phosphate + UDP-N-acetylmuramoyl-L-alanyl-D-glutamyl-meso-2,6-diaminopimeloyl-D-alanyl-D-alanine  (cytosol)
   Genes: F9Y86_RS04590

76. Phospho-N-acetylmuramoyl-pentapeptide-transferase (meso-2,6-diaminopimelate), EC 2.7.8.13
   Undecaprenyl phosphate + UDP-N-acetylmuramoyl-L-alanyl-D-glutamyl-meso-2,6-diaminopimeloyl-D-alanyl-D-alanine => Undecaprenyl-diphospho-N-acetylmuramoyl-L-alanyl-D-glutamyl-meso-2,6-diaminopimeloyl-D-alanyl-D-alanine + UMP  (cytosol)
   Genes: mraY

77. UDP-N-acetylglucosamine-N-acetylmuramyl-(pentapeptide)pyrophosphoryl-undecaprenol N-acetylglucosamine transferase, EC 2.4.1.227
   UDP-N-acetyl-D-glucosamine + Undecaprenyl-diphospho-N-acetylmuramoyl-L-alanyl-D-glutamyl-meso-2,6-diaminopimeloyl-D-alanyl-D-alanine => H+ + Undecaprenyl-diphospho-N-acetylmuramoyl-(N-acetylglucosamine)-L-ala-D-glu-meso-2,6-diaminopimeloyl-D-ala-D-ala + UDP  (cytosol)
   Genes: murG

78. Ethanolamine ammonia-lyase, EC 4.3.1.7
   Ethanolamine => Acetaldehyde + Ammonium  (cytosol)

79. Fatty-acid-CoA ligase (decanoate transport via vectoral Co-A coupling)
   ATP [cytosol] + CoA [cytosol] + Decanoate (n-C10:0) [periplasm] + H+ [periplasm] => AMP [cytosol] + Decanoyl-CoA (n-C10:0CoA) [cytosol] + H+ [cytosol] + Diphosphate [cytosol]
   Genes: F9Y86_RS01015

80. Fatty-acid-CoA thioesterase (decanoate), EC 3.1.2.2
   Decanoyl-CoA (n-C10:0CoA) + H2O => CoA + Decanoate (n-C10:0) + H+  (cytosol)
   Genes: F9Y86_RS08750

81. Fatty-acid-CoA ligase (dodecanoate transport via vectoral Co-A coupling)
   ATP [cytosol] + CoA [cytosol] + Dodecanoate (n-C12:0) [periplasm] + H+ [periplasm] => AMP [cytosol] + Dodecanoyl-CoA (n-C12:0CoA) [cytosol] + H+ [cytosol] + Diphosphate [cytosol]
   Genes: F9Y86_RS01015

82. Fatty-acid-CoA thioesterase (dodecanoate), EC 3.1.2.2
   Dodecanoyl-CoA (n-C12:0CoA) + H2O => CoA + Dodecanoate (n-C12:0) + H+  (cytosol)
   Genes: F9Y86_RS08750

83. Fatty-acid-CoA ligase (tetradecanoate transport via vectoral Co-A coupling)
   ATP [cytosol] + CoA [cytosol] + H+ [periplasm] + Tetradecanoate (n-C14:0) [periplasm] => AMP [cytosol] + H+ [cytosol] + Diphosphate [cytosol] + Tetradecanoyl-CoA (n-C14:0CoA) [cytosol]
   Genes: F9Y86_RS01015

84. Fatty-acid-CoA thioesterase (tetradecanoate), EC 3.1.2.2
   H2O + Tetradecanoyl-CoA (n-C14:0CoA) => CoA + H+ + Tetradecanoate (n-C14:0)  (cytosol)
   Genes: F9Y86_RS08750 or F9Y86_RS07795

85. Fatty-acid-CoA ligase (tetradecenoate transport via vectoral Co-A coupling)
   ATP [cytosol] + CoA [cytosol] + H+ [periplasm] + Tetradecenoate (n-C14:1) [periplasm] => AMP [cytosol] + H+ [cytosol] + Diphosphate [cytosol] + Tetradecenoyl-CoA (n-C14:1CoA) [cytosol]
   Genes: F9Y86_RS01015

86. Fatty-acid-CoA thioesterase (tetradecenoate)
   H2O + Tetradecenoyl-CoA (n-C14:1CoA) => CoA + H+ + Tetradecenoate (n-C14:1)  (cytosol)
   Genes: F9Y86_RS08750

87. Fatty-acid-CoA ligase (hexadecanoate transport via vectoral Co-A coupling)
   ATP [cytosol] + CoA [cytosol] + H+ [periplasm] + Hexadecanoate (n-C16:0) [periplasm] => AMP [cytosol] + H+ [cytosol] + Palmitoyl-CoA (n-C16:0CoA) [cytosol] + Diphosphate [cytosol]
   Genes: F9Y86_RS01015

88. Fatty-acid-CoA thioesterase (hexadecanoate), EC 3.1.2.22
   H2O + Palmitoyl-CoA (n-C16:0CoA) => CoA + H+ + Hexadecanoate (n-C16:0)  (cytosol)
   Genes: F9Y86_RS08750 or F9Y86_RS07795

89. Fatty-acid-CoA ligase (hexadecenoate transport via vectoral Co-A coupling)
   ATP [cytosol] + CoA [cytosol] + H+ [periplasm] + Hexadecenoate (n-C16:1) [periplasm] => AMP [cytosol] + H+ [cytosol] + Hexadecenoyl-CoA (n-C16:1CoA) [cytosol] + Diphosphate [cytosol]
   Genes: F9Y86_RS01015

90. Fatty-acid-CoA thioesterase (hexadecenoate)
   H2O + Hexadecenoyl-CoA (n-C16:1CoA) => CoA + H+ + Hexadecenoate (n-C16:1)  (cytosol)
   Genes: F9Y86_RS08750 or F9Y86_RS07795

91. Fatty-acid-CoA ligase (octadecanoate transport via vectoral Co-A coupling)
   ATP [cytosol] + CoA [cytosol] + H+ [periplasm] + Octadecanoate (n-C18:0) [periplasm] => AMP [cytosol] + H+ [cytosol] + Diphosphate [cytosol] + Stearoyl-CoA (n-C18:0CoA) [cytosol]
   Genes: F9Y86_RS01015

92. Fatty-acid-CoA thioesterase (octadecanoate), EC 3.1.2.2
   H2O + Stearoyl-CoA (n-C18:0CoA) => CoA + H+ + Octadecanoate (n-C18:0)  (cytosol)
   Genes: F9Y86_RS08750

93. Fatty-acid-CoA ligase (octadecenoate transport via vectoral Co-A coupling)
   ATP [cytosol] + CoA [cytosol] + H+ [periplasm] + Octadecenoate (n-C18:1) [periplasm] => AMP [cytosol] + H+ [cytosol] + Octadecenoyl-CoA (n-C18:1CoA) [cytosol] + Diphosphate [cytosol]
   Genes: F9Y86_RS01015

94. Fatty-acid-CoA thioesterase (octadecenoate)
   H2O + Octadecenoyl-CoA (n-C18:1CoA) => CoA + H+ + Octadecenoate (n-C18:1)  (cytosol)
   Genes: F9Y86_RS08750

95. Fatty-acid-CoA ligase (hexanoate transport via vectoral Co-A coupling)
   ATP [cytosol] + CoA [cytosol] + H+ [periplasm] + Hexanoate (n-C6:0) [periplasm] => AMP [cytosol] + H+ [cytosol] + Hexanoyl-CoA (n-C6:0CoA) [cytosol] + Diphosphate [cytosol]
   Genes: F9Y86_RS01015

96. Fatty-acid-CoA thioesterase (hexanoate)
   H2O + Hexanoyl-CoA (n-C6:0CoA) => CoA + H+ + Hexanoate (n-C6:0)  (cytosol)
   Genes: F9Y86_RS08750

97. Fatty-acid-CoA ligase (octanoate transport via vectoral Co-A coupling)
   ATP [cytosol] + CoA [cytosol] + H+ [periplasm] + Octanoate (n-C8:0) [periplasm] => AMP [cytosol] + H+ [cytosol] + Octanoyl-CoA (n-C8:0CoA) [cytosol] + Diphosphate [cytosol]
   Genes: F9Y86_RS01015

98. Fatty-acid-CoA thioesterase (octanoate)
   H2O + Octanoyl-CoA (n-C8:0CoA) => CoA + H+ + Octanoate (n-C8:0)  (cytosol)
   Genes: F9Y86_RS08750

99. Glucosamine-1-phosphate N-acetyltransferase, EC 2.3.1.157
   Acetyl-CoA + D-Glucosamine 1-phosphate => N-Acetyl-D-glucosamine 1-phosphate + CoA + H+  (cytosol)
   Genes: F9Y86_RS04685 or F9Y86_RS14275

100. UDP-N-acetylglucosamine diphosphorylase, EC 2.7.7.23
   N-Acetyl-D-glucosamine 1-phosphate + H+ + UTP => Diphosphate + UDP-N-acetyl-D-glucosamine  (cytosol)
   Genes: F9Y86_RS04685 or F9Y86_RS14275

101. UDP-N-acetylglucosamine 1-carboxyvinyltransferase, EC 2.5.1.7
   Phosphoenolpyruvate + UDP-N-acetyl-D-glucosamine => Phosphate + UDP-N-acetyl-3-O-(1-carboxyvinyl)-D-glucosamine  (cytosol)
   Genes: murA

102. UDP-N-acetylenolpyruvoylglucosamine reductase, EC 1.3.1.98
   H+ + NADPH + UDP-N-acetyl-3-O-(1-carboxyvinyl)-D-glucosamine => NADP+ + UDP-N-acetylmuramate  (cytosol)
   Genes: murB

103. UDP-N-acetylmuramoyl-L-alanine synthetase, EC 6.3.2.8
   L-Alanine + ATP + UDP-N-acetylmuramate => ADP + H+ + Phosphate + UDP-N-acetylmuramoyl-L-alanine  (cytosol)
   Genes: murC

104. UDP-N-acetylmuramoyl-L-alanyl-D-glutamate synthetase, EC 6.3.2.9
   ATP + D-Glutamate + UDP-N-acetylmuramoyl-L-alanine => ADP + H+ + Phosphate + UDP-N-acetylmuramoyl-L-alanyl-D-glutamate  (cytosol)
   Genes: murD

105. UDP-N-acetylmuramoyl-L-alanyl-D-glutamyl-meso-2,6-diaminopimelate synthetase, EC 6.3.2.13
   Meso-2,6-Diaminoheptanedioate + ATP + UDP-N-acetylmuramoyl-L-alanyl-D-glutamate => ADP + H+ + Phosphate + UDP-N-acetylmuramoyl-L-alanyl-D-gamma-glutamyl-meso-2,6-diaminopimelate  (cytosol)
   Genes: F9Y86_RS05510

106. Alpha-D-glucose cytidylyltransferase, EC 2.7.7.33
   CTP + D-Glucose 1-phosphate + H+ <=> Diphosphate + CDP-glucose  (cytosol)

107. CDP glucose 4 6 dehydratase, EC 4.2.1.45
   CDP-glucose => H2O + CDP-4-dehydro-6-deoxy-D-glucose  (cytosol)

108. CDP 4 dehydro 6 deoxyglucose reductase
   H+ + NADH + CDP-4-dehydro-6-deoxy-D-glucose => H2O + NAD+ + CDP-4-dehydro-3-6-dideoxy-D-glucose  (cytosol)

109. CDP abequose synthase
   H+ + NADH + CDP-4-dehydro-3-6-dideoxy-D-glucose => NAD+ + CDP-abequose  (cytosol)

110. Glucose-1-phosphate thymidylyltransferase, EC 2.7.7.24
   DTTP + D-Glucose 1-phosphate + H+ => DTDPglucose + Diphosphate  (cytosol)
   Genes: rfbA

111. DTDPglucose 4,6-dehydratase, EC 4.2.1.46
   DTDPglucose => DTDP-4-dehydro-6-deoxy-D-glucose + H2O  (cytosol)
   Genes: rfbB

112. DTDP-4-dehydrorhamnose 3,5-epimerase, EC 5.1.3.13
   DTDP-4-dehydro-6-deoxy-D-glucose => DTDP-4-dehydro-6-deoxy-L-mannose  (cytosol)
   Genes: rfbC

113. DTDP-4-dehydrorhamnose reductase, EC 1.1.1.133
   DTDP-4-dehydro-6-deoxy-L-mannose + H+ + NADPH => DTDP-L-rhamnose + NADP+  (cytosol)
   Genes: F9Y86_RS03985

114. UTP-glucose-1-phosphate uridylyltransferase (irreversible), EC 2.7.7.9
   D-Glucose 1-phosphate + H+ + UTP => Diphosphate + UDPglucose  (cytosol)
   Genes: F9Y86_RS07820

115. UDPglucose 6-dehydrogenase, EC 1.1.1.22
   H2O + 2 NAD+ + UDPglucose => 3 H+ + 2 NADH + UDP-D-glucuronate  (cytosol)
   Genes: F9Y86_RS04725

116. Glutamine-fructose-6-phosphate transaminase, EC 2.6.1.16
   D-Fructose 6-phosphate + L-Glutamine => D-Glucosamine 6-phosphate + L-Glutamate  (cytosol)
   Genes: glmS

117. Phosphoglucosamine mutase, EC 5.4.2.10
   D-Glucosamine 1-phosphate <=> D-Glucosamine 6-phosphate  (cytosol)

118. Glutamate racemase, EC 5.1.1.3
   D-Glutamate <=> L-Glutamate  (cytosol)
   Genes: murI

119. Mannose-1-phosphate guanylyltransferase (GDP), EC 2.7.7.22
   GDP + H+ + D-Mannose 1-phosphate => GDP-D-mannose + Phosphate  (cytosol)
   Genes: F9Y86_RS02595

120. O-antigen Acetyl-Transferase
   Acetyl-CoA + Undecaprenyl diphosphate galactose-rhamnose-mannose-abequose => CoA + Undecaprenyl diphosphate galactose-rhamnose-mannose-abequose-acetyl  (cytosol)

121. Undecaprenyl-diphosphatase
   H2O + Undecaprenyl diphosphate => H+ + Phosphate + Undecaprenyl phosphate  (cytosol)
   Genes: F9Y86_RS09495 or F9Y86_RS14840

122. Undecaprenyl-diphosphatase (periplasm)
   H2O + Undecaprenyl diphosphate => H+ + Phosphate + Undecaprenyl phosphate  (extracellular space)
   Genes: F9Y86_RS09495

Genes: F9Y86_RS15075, fabG, F9Y86_RS09380, fabF, F9Y86_RS14305, F9Y86_RS13460, F9Y86_RS13895, F9Y86_RS02170, F9Y86_RS08750, F9Y86_RS07795, F9Y86_RS01015, F9Y86_RS04685, F9Y86_RS14275, rfbA, F9Y86_RS07820, glmS, murI, F9Y86_RS02595, mraY, rfbC, F9Y86_RS03985, rfbB, F9Y86_RS05510, murA, murG, murD, murC, murB, F9Y86_RS09495, F9Y86_RS14840, F9Y86_RS04725, F9Y86_RS04590